Glycine and Serine Metabolism in Salimicrobium halophilum DSM 4771
Subsystem of EMBL GEMs Salimicrobium halophilum DSM 4771, a genome-scale metabolic model of Salimicrobium halophilum DSM 4771. It holds 8 reactions and 12 genes.
The model file names no subsystems; reactions are grouped by the subsystem or pathway that their identifiers have in BiGG, VMH, KEGG or MetaCyc, so a group may be only a fragment of its pathway.

- NADP+ + D-Serine <-> 2-Aminomalonate semialdehyde + H+ + NADPH in the cytosol. D-serine dehydrogenase, encoded by WP_093192814.1.
- NADP+ + L-Serine <-> 2-Aminomalonate semialdehyde + H+ + NADPH in the cytosol. L-serine dehydrogenase (EC 1.1.1.276), encoded by WP_093191078.1 or WP_093192814.1.
- ATP + (R)-Glycerate -> D-Glycerate 2-phosphate + ADP + H+ in the cytosol. Glycerate kinase (EC 2.7.1.31), encoded by WP_093193059.1.
- 3-Phospho-D-glycerate + NAD+ -> 3-Phosphohydroxypyruvate + H+ + NADH in the cytosol. Phosphoglycerate dehydrogenase (EC 1.1.1.95), encoded by WP_093193123.1 or WP_093194164.1.
- 3-Phosphohydroxypyruvate + L-Glutamate -> 2-Oxoglutarate + O-Phospho-L-serine in the cytosol. Phosphoserine transaminase (EC 2.6.1.52), encoded by WP_093193391.1.
- H2O + O-Phospho-L-serine -> Phosphate + L-Serine in the cytosol. Phosphoserine phosphatase (L-serine) (EC 3.1.3.3), encoded by WP_093193957.1 or WP_093194485.1.
- L-Serine + 5,6,7,8-Tetrahydrofolate <-> Glycine + H2O + 5,10-Methylenetetrahydrofolate in the cytosol. Glycine hydroxymethyltransferase, reversible (EC 2.1.2.1), encoded by WP_093193203.1.
- L-Serine -> Ammonium + Pyruvate in the cytosol. L-serine deaminase (EC 4.3.1.19), encoded by WP_093192864.1 or (WP_093191797.1 and WP_093191799.1).

Genes: WP_093192814.1, WP_093193203.1, WP_093193059.1, WP_093191078.1, WP_093193123.1, WP_093194164.1, WP_093193391.1, WP_093193957.1, WP_093194485.1, WP_093192864.1, WP_093191797.1, WP_093191799.1